Organism: Daucus carota
Source: MapMan bin assignment (PLAZA 5.0)

Genes assigned to this bin (1):
- DCAR_020602

MapMan bin: Protein modification > phosphorylation > TKL protein kinase superfamily > MLK protein kinase families > protein kinase (MLK-PP2C)
Identifier: 18.4.1.31.3
Parent bin: Protein modification > phosphorylation > TKL protein kinase superfamily > MLK protein kinase families
